MapMan bin: Amino acid metabolism > degradation > aromatic amino acid > tyrosine > maleylacetoacetate isomerase
Species: Quercus lobata
Database: MapMan bin assignment (PLAZA 5.0)
Identifier: 4.2.8.4.3
Parent bin: Amino acid metabolism > degradation > aromatic amino acid > tyrosine

Genes assigned to this bin (4):
- LOC115977692 (glutathione S-transferase zeta class-like)
- QL02p104178
- LOC115954326 (glutathione S-transferase zeta class-like)
- LOC115977690 (glutathione S-transferase zeta class-like)
